A KEGG organism pathway
Organism: Epilithonimonas vandammei (Prokaryotes > Bacteria > Bacteroidota > Epilithonimonas)
Projected from a reference pathway through KEGG orthologs, so not all of it need apply to this organism.
Only part of this genome's gene assignments is listed here.

[Reaction sequence 1 (genes listed for only part of it)]
1. UDP-N-acetyl-alpha-D-glucosamine => UDP-3-O-(3-hydroxytetradecanoyl)-N-acetylglucosamine. Reaction R04567.
2. UDP-3-O-(3-hydroxytetradecanoyl)-N-acetylglucosamine => UDP-3-O-(3-hydroxytetradecanoyl)-D-glucosamine. Reaction R04587.
3. UDP-3-O-(3-hydroxytetradecanoyl)-D-glucosamine => UDP-2,3-bis(3-hydroxytetradecanoyl)glucosamine. UDP-3-O-(3-hydroxytetradecanoyl)-D-glucosamine + (3R)-3-Hydroxytetradecanoyl-[acyl-carrier protein] <=> UDP-2,3-bis(3-hydroxytetradecanoyl)glucosamine + Acyl-carrier protein (R04550, EC 2.3.1.191). Catalysed by UDP-3-O-[3-hydroxymyristoyl] glucosamine N-acyltransferase: EIB75_04295.
4. UDP-2,3-bis(3-hydroxytetradecanoyl)glucosamine => Lipid X. Reaction R04549.
5. UDP-2,3-bis(3-hydroxytetradecanoyl)glucosamine + Lipid X => Lipid A disaccharide. UDP-2,3-bis(3-hydroxytetradecanoyl)glucosamine + Lipid X <=> UDP + Lipid A disaccharide (R04606, EC 2.4.1.182). Catalysed by lipid-A-disaccharide synthase: EIB75_12885.
6. Lipid A disaccharide => 2,3,2'3'-Tetrakis(3-hydroxytetradecanoyl)-D-glucosaminyl-1,6-beta-D-glucosamine 1,4'-bisphosphate. ATP + Lipid A disaccharide <=> ADP + 2,3,2'3'-Tetrakis(3-hydroxytetradecanoyl)-D-glucosaminyl-1,6-beta-D-glucosamine 1,4'-bisphosphate (R04657, EC 2.7.1.130). Catalysed by tetraacyldisaccharide 4'-kinase: lpxK (EIB75_03195).
7. 2,3,2'3'-Tetrakis(3-hydroxytetradecanoyl)-D-glucosaminyl-1,6-beta-D-glucosamine 1,4'-bisphosphate => 3-Deoxy-D-manno-octulosonyl-lipid IV(A). 2,3,2'3'-Tetrakis(3-hydroxytetradecanoyl)-D-glucosaminyl-1,6-beta-D-glucosamine 1,4'-bisphosphate + CMP-3-deoxy-D-manno-octulosonate <=> 3-Deoxy-D-manno-octulosonyl-lipid IV(A) + CMP (R04658, EC 2.4.99.12). Catalysed by 3-deoxy-D-manno-octulosonic-acid transferase: EIB75_13475.
8. 3-Deoxy-D-manno-octulosonyl-lipid IV(A) => KDO2-lipid IVA. 3-Deoxy-D-manno-octulosonyl-lipid IV(A) + CMP-3-deoxy-D-manno-octulosonate <=> KDO2-lipid IVA + CMP (R05074, EC 2.4.99.13). Catalysed by 3-deoxy-D-manno-octulosonic-acid transferase: EIB75_13475.
9. KDO2-lipid IVA => Lauroyl-KDO2-lipid IV(A). Dodecanoyl-[acyl-carrier protein] + KDO2-lipid IVA <=> Lauroyl-KDO2-lipid IV(A) + Acyl-carrier protein (R05146, EC 2.3.1.241). Catalysed by Kdo2-lipid IVA lauroyltransferase/acyltransferase: EIB75_08295.
10. Lauroyl-KDO2-lipid IV(A) => KDO2-lipid A. Reaction R05075.

[Further reactions]
  Octadecanoyl-[acyl-carrier protein] + H. pylori KDO2-lipid IVA <=> Stearoyl-KDO2-lipid IVA + Acyl-carrier protein (R12193, EC 2.3.1.-). Catalysed by Kdo2-lipid IVA lauroyltransferase/acyltransferase: EIB75_08295.
  3-Deoxy-D-manno-octulosonyl-lipid IV(A) + CMP-3-deoxy-D-manno-octulosonate <=> Di[3-deoxy-D-manno-octulosonyl]-lipid IV(A) + CMP (R06285, EC 2.4.99.13). Catalysed by 3-deoxy-D-manno-octulosonic-acid transferase: EIB75_13475.

The pathway described above: Lipopolysaccharide biosynthesis - Epilithonimonas vandammei
KEGG pathway eva00540
Class: Metabolism > Glycan biosynthesis and metabolism
